Fluorobenzoate degradation - Paraburkholderia atlantica CCGE1002
KEGG pathway bge00364
Organism: Paraburkholderia atlantica CCGE1002 (Prokaryotes > Bacteria > Betaproteobacteria > Paraburkholderia)
Projected from a reference pathway through KEGG orthologs, so not all of it need apply to this organism.
Class: Metabolism > Xenobiotics biodegradation and metabolism

## Reactions
2-Bromomaleylacetate => 2-Maleylacetate. 2-Bromomaleylacetate + NADH + H+ <=> 2-Maleylacetate + NAD+ + Bromide (R07781, EC 1.3.1.32). Catalysed by maleylacetate reductase: BC1002_6196.
2-Fluorobenzoate => 2-Fluorocyclohexadiene-cis,cis-1,2-diol-1-carboxylate. 2-Fluorobenzoate + NADH + H+ + Oxygen <=> 2-Fluorocyclohexadiene-cis,cis-1,2-diol-1-carboxylate + NAD+ (R08100, EC 1.14.12.10). Catalysed by benzoate/toluate 1,2-dioxygenase subunit alpha: BC1002_6180; benzoate/toluate 1,2-dioxygenase subunit beta: BC1002_6179; benzoate/toluate 1,2-dioxygenase reductase component: BC1002_6178, BC1002_4123.
2-Fluorobenzoate => 6-Fluorocyclohexadiene-cis,cis-1,2-diol-1-carboxylate. 2-Fluorobenzoate + NADH + H+ + Oxygen <=> 6-Fluorocyclohexadiene-cis,cis-1,2-diol-1-carboxylate + NAD+ (R08101, EC 1.14.12.10). Catalysed by benzoate/toluate 1,2-dioxygenase subunit alpha: BC1002_6180; benzoate/toluate 1,2-dioxygenase subunit beta: BC1002_6179; benzoate/toluate 1,2-dioxygenase reductase component: BC1002_6178, BC1002_4123.
3-Fluorocatechol => 2-Fluoro-cis,cis-muconate. 3-Fluorocatechol + Oxygen <=> 2-Fluoro-cis,cis-muconate (R08114, EC 1.13.11.1). Catalysed by catechol 1,2-dioxygenase: BC1002_2313.
5-Fluoromuconolactone => 2-Maleylacetate. 5-Fluoromuconolactone + H2O <=> 2-Maleylacetate + Hydrofluoric acid (R08120, EC 3.1.1.45). Catalysed by carboxymethylenebutenolidase: BC1002_5267, BC1002_4705, BC1002_4979, BC1002_0104.
4-Fluorocatechol => 3-Fluoro-cis,cis-muconate. 4-Fluorocatechol + Oxygen <=> 3-Fluoro-cis,cis-muconate (R08115, EC 1.13.11.1). Catalysed by catechol 1,2-dioxygenase: BC1002_2313.
3-Fluoro-cis,cis-muconate <=> 4-Fluoromuconolactone (R08116, EC 5.5.1.1). Catalysed by muconate cycloisomerase: BC1002_2315, BC1002_4686.
4-Fluoromuconolactone => 2-Maleylacetate. 4-Fluoromuconolactone + H2O <=> 2-Maleylacetate + Hydrofluoric acid (R08121, EC 3.1.1.45). Catalysed by carboxymethylenebutenolidase: BC1002_5267, BC1002_4705, BC1002_4979, BC1002_0104.
3-Fluorobenzoate => 3-Fluorocyclohexadiene-cis,cis-1,2-diol-1-carboxylate. 3-Fluorobenzoate + NADH + Oxygen + H+ <=> 3-Fluorocyclohexadiene-cis,cis-1,2-diol-1-carboxylate + NAD+ (R08108, EC 1.14.12.10). Catalysed by benzoate/toluate 1,2-dioxygenase subunit alpha: BC1002_6180; benzoate/toluate 1,2-dioxygenase subunit beta: BC1002_6179; benzoate/toluate 1,2-dioxygenase reductase component: BC1002_6178, BC1002_4123.
3-Fluorocyclohexadiene-cis,cis-1,2-diol-1-carboxylate => 3-Fluorocatechol. 3-Fluorocyclohexadiene-cis,cis-1,2-diol-1-carboxylate + NAD+ <=> 3-Fluorocatechol + NADH + CO2 + H+ (R08111, EC 1.3.1.25). Catalysed by dihydroxycyclohexadiene carboxylate dehydrogenase: BC1002_6177.
3-Fluorobenzoate => 5-Fluorocyclohexadiene-cis,cis-1,2-diol-1-carboxylate. 3-Fluorobenzoate + NADH + H+ + Oxygen <=> 5-Fluorocyclohexadiene-cis,cis-1,2-diol-1-carboxylate + NAD+ (R08109, EC 1.14.12.10). Catalysed by benzoate/toluate 1,2-dioxygenase subunit alpha: BC1002_6180; benzoate/toluate 1,2-dioxygenase subunit beta: BC1002_6179; benzoate/toluate 1,2-dioxygenase reductase component: BC1002_6178, BC1002_4123.
5-Fluorocyclohexadiene-cis,cis-1,2-diol-1-carboxylate => 4-Fluorocatechol. 5-Fluorocyclohexadiene-cis,cis-1,2-diol-1-carboxylate + NAD+ <=> 4-Fluorocatechol + NADH + CO2 + H+ (R08112, EC 1.3.1.25). Catalysed by dihydroxycyclohexadiene carboxylate dehydrogenase: BC1002_6177.
4-Fluorobenzoate => 4-Fluorocyclohexadiene-cis,cis-1,2-diol-1-carboxylate. 4-Fluorobenzoate + NADH + H+ + Oxygen <=> 4-Fluorocyclohexadiene-cis,cis-1,2-diol-1-carboxylate + NAD+ (R08110, EC 1.14.12.10). Catalysed by benzoate/toluate 1,2-dioxygenase subunit alpha: BC1002_6180; benzoate/toluate 1,2-dioxygenase subunit beta: BC1002_6179; benzoate/toluate 1,2-dioxygenase reductase component: BC1002_6178, BC1002_4123.
4-Fluorocyclohexadiene-cis,cis-1,2-diol-1-carboxylate => 4-Fluorocatechol. 4-Fluorocyclohexadiene-cis,cis-1,2-diol-1-carboxylate + NAD+ <=> 4-Fluorocatechol + NADH + CO2 + H+ (R08113, EC 1.3.1.25). Catalysed by dihydroxycyclohexadiene carboxylate dehydrogenase: BC1002_6177.

## Compounds on the reference map, across all species
Catechol; 2-Maleylacetate; 2-Chlorobenzoate; 2-Fluorobenzoate; 3-Fluorobenzoate; 4-Chlorobenzoate; 4-Fluorobenzoate; 4-Fluorobenzoyl-CoA; 4-Hydroxybenzoyl-CoA; 3,5-Dibromo-4-hydroxybenzoate; Bromoxynil; 4-Chlorobenzoyl-CoA; 2,4-Dichlorobenzoate; 2,4-Dichlorobenzoyl-CoA; Fluorobenzene; 3,5-Dibromo-4-hydroxybenzamide; 2,6-Dibromophenol; 2,6-Dibromohydroquinone; 2-Bromomaleylacetate; 3-Fluorocatechol; 4-Fluorocatechol; 3-Fluoro-cis,cis-muconate; 2-Fluoro-cis,cis-muconate; 4-Fluoromuconolactone; 5-Fluoromuconolactone; 3-Fluorocyclohexadiene-cis,cis-1,2-diol-1-carboxylate; 5-Fluorocyclohexadiene-cis,cis-1,2-diol-1-carboxylate; 4-Fluorocyclohexadiene-cis,cis-1,2-diol-1-carboxylate; 6-Fluorocyclohexadiene-cis,cis-1,2-diol-1-carboxylate; 2-Fluorocyclohexadiene-cis,cis-1,2-diol-1-carboxylate; 4-Fluorocyclohexadiene-cis,cis-1,2-diol; 1-Fluorocyclohexadiene-cis,cis-1,2-diol

## Related pathways
Benzoate degradation; Dioxin degradation
